C-type lectin receptor signaling pathway - Aquila chrysaetos chrysaetos (golden eagle)
KEGG pathway achc04625
Organism: Aquila chrysaetos chrysaetos (golden eagle) (Eukaryotes > Animals > Birds > Accipitriformes)
The steps and any description are KEGG's general ones. This genome's genes are matched to them by orthology.
Class: Organismal Systems > Immune system

Interactions and regulation (reference wiring, genes placed by orthology)
Key: -> activation, -| inhibition, => induced expression, =| repressed expression, --- binding, -+- dissociation, ..> indirect effect, -/- lost interaction, ... state change.
LSP1 -> HRAS group (HRAS, KRAS, NRAS, MRAS, RRAS2) (phosphorylation, indirect effect)
HRAS group -> RAF1
RELB => IL12A/IL12B; 115350114 [IL1B]
Calcium cation -> CALML4 group (CALML4, CALM2, CALM1, 115337680 [CALM], 115338111 [CALM], 115342303 [CALM])
CALML4 group -> PPP3CA group (PPP3CA, PPP3CB, PPP3CC, PPP3R1)
PPP3CA group -> NFATC1/NFATC2/NFATC3 (dephosphorylation)
RELB --- NFKB2
NFATC1/NFATC2/NFATC3 => IL10; EGR2/EGR3; PTGS2
D-Mannose -> 115348172 [CLEC4L_M]
115348172 [CLEC4L_M] --- LSP1
LSP1 --- ARHGEF12
LSP1 -> SRC (indirect effect)
ARHGEF12 -> HRAS group; RHOA
RHOA -> PAK1 (indirect effect)
PAK1 -> RAF1 (phosphorylation)
RAF1 --- KSR1; PLK3
SRC -> RAF1 (phosphorylation)
FCER1G --- SYK
SYK -> CARD9
CARD9 --- BCL10
BCL10 --- MALT1/115341754 [MALT1]/115349660 [MALT1]
CBLB -| SYK (ubiquitination)
SYK -> PLCG2
SYK --- PTPN11/115343160 [PTPN11]
SYK -> MAP3K14 (phosphorylation, indirect effect)
PLCG2 -> D-myo-Inositol 1,4,5-trisphosphate; Diacylglycerol
D-myo-Inositol 1,4,5-trisphosphate -> ITPR1/ITPR2/ITPR3
MAP3K14 -> CHUK (phosphorylation)
CHUK -> NFKB2 (phosphorylation)
PRKCD -> MAPK1
PRKCD -> CARD9 (phosphorylation)
MAPK1 -> Hydrogen peroxide/Hydroxyl radical (indirect effect)
the complex of CARD9 + BCL10 + MALT1/115341754 [MALT1]/115349660 [MALT1] -> CHUK/IKBKB; MAPK13 group (MAPK13, MAPK11, MAPK12, 115334828 [P38]); MAPK9/MAPK10/MAPK8; MAPK1
MAPK1 -> JUN (phosphorylation)
MAPK9/MAPK10/MAPK8 -> JUN (phosphorylation)
MAPK13 group -> JUN (phosphorylation)
CHUK/IKBKB phosphorylates NFKBIA
NFKBIA -+- NFKB1
the complex of CARD9 + BCL10 + MALT1/115341754 [MALT1]/115349660 [MALT1] -> 115342550 [CASP8]/115343326 [CASP8]; CHUK/IKBKB; MAPK13 group; MAPK9/MAPK10/MAPK8; MAPK1
CHUK/IKBKB phosphorylates NFKBIA
NFKBIA -+- NFKB1
JUN => IL12A/IL12B
NFKB1 => 115350114 [IL1B]; IL6; IL12A/IL12B; IL10; IL23A
L-Fucose -> 115348172 [CLEC4L_M]
LSP1 --- IKBKE; CYLD/115340369 [CYLD]
IKBKE -> STAT1 (phosphorylation)
IKBKE -| CYLD/115340369 [CYLD] (phosphorylation)
MAPKAPK2 -> LSP1 (phosphorylation)
NFKB1 => IL6; IL10; IL12A/IL12B
STAT1 --- STAT2
NFKB1 => IL6; IL23A; 115350114 [IL1B]
the complex of STAT2 + STAT1 => IL17D
Mycobacterial trehalose dimycolate -> 115352309 [CLEC4D]
115352309 [CLEC4D] --- FCER1G
D-Mannose -> 115352309 [CLEC4D]
the complex of CARD9 + BCL10 + MALT1/115341754 [MALT1]/115349660 [MALT1] -> CHUK/IKBKB
the complex of CARD9 + BCL10 + MALT1/115341754 [MALT1]/115349660 [MALT1] -> PIK3CD group (PIK3CD, PIK3CB, PIK3CA, PIK3R1, PIK3R2, 115348975 [PIK3R1_2_3], 121233034 [PIK3R1_2_3]) (indirect effect)
PIK3CD group -> AKT1 group (AKT1, AKT3, 115338049 [AKT], 115338050 [AKT]) (indirect effect)
AKT1 group -> MDM2 (phosphorylation)
CHUK/IKBKB phosphorylates NFKBIA
NFKBIA -+- NFKB1
MDM2 --- IRF1
NFKB1 => IL10; 115346083 [CCL17]/115346289 [CCL17]
NFKB1 =| IL6; IL12A/IL12B; IL23A
the complex of MDM2 + IRF1 =| IL12A/IL12B
115352309 [CLEC4D] --- 115352309 [CLEC4D]
FCER1G --- 115352309 [CLEC4D]
the complex of CARD9 + BCL10 + MALT1/115341754 [MALT1]/115349660 [MALT1] -> CHUK/IKBKB
NFKB1 => IL6; IL23A; IL12A/IL12B; 115350114 [IL1B]
NFATC1/NFATC2/NFATC3 => IL17D

Genes
LSP1 (115351843): lymphocyte-specific protein 1 isoform X1 [K14957]
HRAS (115351819): GTPase HRas [K02833]
KRAS (115352540): GTPase KRas isoform X2 [K07827]
NRAS (115335439): GTPase NRas isoform X1 [K07828]
MRAS (115342940): ras-related protein M-Ras [K07831]
RRAS2 (115351885): ras-related protein R-Ras2 isoform X1 [K07830]
RAF1 (115353699): RAF proto-oncogene serine/threonine-protein kinase isoform X1 [K04366; EC 2.7.11.1]
RELB (115337723): transcription factor RelB isoform X1 [K09253]
IL12A (115347215): LOW QUALITY PROTEIN: interleukin-12 subunit alpha [K05406]
IL12B (115334335): interleukin-12 subunit beta isoform X1 [K05425]
115350114: interleukin-1 beta-like isoform X1 [K04519]
SYK (115337276): tyrosine-protein kinase SYK isoform X1 [K05855; EC 2.7.10.2]
115343160: tyrosine-protein phosphatase non-receptor type 11-like [K07293; EC 3.1.3.48]
PTPN11 (115345970): tyrosine-protein phosphatase non-receptor type 11 isoform X1 [K07293; EC 3.1.3.48]
MAP3K14 (115344910): mitogen-activated protein kinase kinase kinase 14 [K04466; EC 2.7.11.25]
CHUK (115348471): inhibitor of nuclear factor kappa-B kinase subunit alpha isoform X1 [K04467; EC 2.7.11.10]
NFKB2 (115348022): nuclear factor NF-kappa-B p100 subunit [K04469]
PLCG2 (115345998): 1-phosphatidylinositol 4,5-bisphosphate phosphodiesterase gamma-2 isoform X1 [K05859; EC 3.1.4.11]
ITPR1 (115353680): inositol 1,4,5-trisphosphate receptor type 1 isoform X1 [K04958]
ITPR2 (115352454): inositol 1,4,5-trisphosphate receptor type 2 isoform X2 [K04959]
ITPR3 (115334771): inositol 1,4,5-trisphosphate receptor type 3 [K04960]
115337680: calmodulin-1-like [K02183]
115338111: calmodulin-1-like isoform X2 [K02183]
CALML4 (115341975): calmodulin-like protein 4 isoform X1 [K02183]
115342303: calmodulin, striated muscle [K02183]
CALM2 (115350477): calmodulin-2 [K02183]
CALM1 (115351693): calmodulin-1 [K02183]
PPP3CA (115341327): serine/threonine-protein phosphatase 2B catalytic subunit alpha isoform isoform X1 [K04348; EC 3.1.3.16]
PPP3CB (115347882): serine/threonine-protein phosphatase 2B catalytic subunit beta isoform isoform X1 [K04348; EC 3.1.3.16]
PPP3CC (115350283): serine/threonine-protein phosphatase 2B catalytic subunit gamma isoform isoform X1 [K04348; EC 3.1.3.16]
PPP3R1 (115344484): calcineurin subunit B type 1 isoform X1 [K06268]
NFATC1 (115353083): nuclear factor of activated T-cells, cytoplasmic 1 isoform X1 [K04446]
NFATC2 (115339726): nuclear factor of activated T-cells, cytoplasmic 2 isoform X1 [K17332]
NFATC3 (115345819): nuclear factor of activated T-cells, cytoplasmic 3 isoform X1 [K17333]
IL10 (115335475): interleukin-10 [K05443]
EGR2 (115348360): E3 SUMO-protein ligase EGR2 [K12496]
EGR3 (115350117): early growth response protein 3 isoform X1 [K12497]
PTGS2 (115348714): prostaglandin G/H synthase 2 isoform X1 [K11987; EC 1.14.99.1]
PRKCD (115333335): protein kinase C delta type isoform X1 [K06068; EC 2.7.11.13]
MAPK1 (115346261): mitogen-activated protein kinase 1 [K04371; EC 2.7.11.24]
115346730: caspase-1-like [K01370; EC 3.4.22.36]
CARD9 (115335451): caspase recruitment domain-containing protein 9 isoform X8 [K12794]
BCL10 (115349466): B-cell lymphoma/leukemia 10 isoform X1 [K07368]
MALT1 (115336884): mucosa-associated lymphoid tissue lymphoma translocation protein 1 isoform X1 [K07369; EC 3.4.22.-]
115341754: mucosa-associated lymphoid tissue lymphoma translocation protein 1-like isoform X1 [K07369; EC 3.4.22.-]
115349660: mucosa-associated lymphoid tissue lymphoma translocation protein 1-like isoform X1 [K07369; EC 3.4.22.-]
115342550: caspase-8-like isoform X1 [K04398; EC 3.4.22.61]
115343326: caspase-8-like [K04398; EC 3.4.22.61]
IKBKB (115350500): inhibitor of nuclear factor kappa-B kinase subunit beta isoform X1 [K07209; EC 2.7.11.10]
NFKBIA (115337413): NF-kappa-B inhibitor alpha [K04734]
NFKB1 (115341473): nuclear factor NF-kappa-B p105 subunit isoform X1 [K02580]
IL6 (115339802): LOW QUALITY PROTEIN: interleukin-6 [K05405]
IL23A (115351361): interleukin-23 subunit alpha isoform X1 [K05426]
MAPK13 (115334823): mitogen-activated protein kinase 13 isoform X1 [K04441; EC 2.7.11.24]
115334828: mitogen-activated protein kinase 14 isoform X1 [K04441; EC 2.7.11.24]
MAPK11 (115341623): mitogen-activated protein kinase 11 [K04441; EC 2.7.11.24]
MAPK12 (115341838): mitogen-activated protein kinase 12 isoform X1 [K04441; EC 2.7.11.24]
MAPK9 (115334063): mitogen-activated protein kinase 9 isoform X1 [K04440; EC 2.7.11.24]
MAPK10 (115338798): mitogen-activated protein kinase 10 isoform X1 [K04440; EC 2.7.11.24]
MAPK8 (115347976): mitogen-activated protein kinase 8 isoform X1 [K04440; EC 2.7.11.24]
JUN (115348746): transcription factor AP-1 [K04448]
CBLB (115343815): E3 ubiquitin-protein ligase CBL-B isoform X1 [K22517; EC 2.3.2.27]
FCER1G (115345599): high affinity immunoglobulin epsilon receptor subunit gamma isoform X1 [K07983]
115348172: hepatic lectin-like isoform X1 [K06563]
ARHGEF12 (115345091): rho guanine nucleotide exchange factor 12 isoform X3 [K07532]
RHOA (115353760): transforming protein RhoA [K04513]
PAK1 (115353441): serine/threonine-protein kinase PAK 1 [K04409; EC 2.7.11.1]
KSR1 (115347150): kinase suppressor of Ras 1 isoform X1 [K14958]
PLK3 (115349628): serine/threonine-protein kinase PLK3 [K08862; EC 2.7.11.21]
SRC (115339513): proto-oncogene tyrosine-protein kinase Src isoform X3 [K05704; EC 2.7.10.2]
IKBKE (115335388): inhibitor of nuclear factor kappa-B kinase subunit epsilon isoform X1 [K07211; EC 2.7.11.10]
STAT1 (115342511): signal transducer and activator of transcription 1-alpha/beta isoform X2 [K11220]
STAT2 (115351351): signal transducer and activator of transcription 2 [K11221]
IL17D (115353541): interleukin-17D [K05492]
115340369: ubiquitin carboxyl-terminal hydrolase CYLD-like isoform X2 [K08601; EC 3.4.19.12]
CYLD (115345697): ubiquitin carboxyl-terminal hydrolase CYLD isoform X1 [K08601; EC 3.4.19.12]
115346083: C-C motif chemokine 3-like [K21083]
115346289: C-C motif chemokine 5-like [K21083]
MAPKAPK2 (115335241): MAP kinase-activated protein kinase 2 [K04443; EC 2.7.11.1]
115352309: C-type lectin domain family 4 member D-like isoform X2 [K10058, K10059]
PIK3CD (115342450): phosphatidylinositol 4,5-bisphosphate 3-kinase catalytic subunit delta isoform [K00922; EC 2.7.1.153]
PIK3CB (115347173): phosphatidylinositol 4,5-bisphosphate 3-kinase catalytic subunit beta isoform [K00922; EC 2.7.1.153]
PIK3CA (115347305): phosphatidylinositol 4,5-bisphosphate 3-kinase catalytic subunit alpha isoform [K00922; EC 2.7.1.153]
PIK3R1 (115337134): phosphatidylinositol 3-kinase regulatory subunit alpha isoform X1 [K02649]
115348975: phosphatidylinositol 3-kinase regulatory subunit gamma isoform X1 [K02649]
PIK3R2 (115349575): phosphatidylinositol 3-kinase regulatory subunit beta isoform X1 [K02649]
121233034: phosphatidylinositol 3-kinase regulatory subunit alpha-like isoform X1 [K02649]
115338049: RAC-beta serine/threonine-protein kinase [K04456; EC 2.7.11.1]
115338050: RAC-beta serine/threonine-protein kinase-like isoform X1 [K04456; EC 2.7.11.1]
AKT1 (115347910): RAC-alpha serine/threonine-protein kinase [K04456; EC 2.7.11.1]
AKT3 (115350251): RAC-gamma serine/threonine-protein kinase isoform X1 [K04456; EC 2.7.11.1]
MDM2 (115336119): E3 ubiquitin-protein ligase Mdm2 isoform X1 [K06643; EC 2.3.2.27]
IRF1 (115334068): interferon regulatory factor 1 [K09444]
